MapMan bin: Protein biosynthesis > ribosome biogenesis > large ribosomal subunit (LSU) > LSU processome > pre-60S ribosomal subunit nuclear assembly > regulatory GTPase (NUG2)
Species: Oryza brachyantha
Database: MapMan bin assignment (PLAZA 5.0)
Identifier: 17.1.2.2.1.15
Parent bin: Protein biosynthesis > ribosome biogenesis > large ribosomal subunit (LSU) > LSU processome > pre-60S ribosomal subunit nuclear assembly

Genes assigned to this bin (1):
- OB03G27070
